Organism: Cohaesibacter ES.047, genome GCF_900215505.1 (Alphaproteobacteria); 3 of 6 orthologous groups of one pathway present.

- PpsA, Phosphoenolpyruvate synthase/pyruvate phosphate dikinase (COG0574; EC 2.7.9.1;EC 2.7.9.2): CPH65_RS13545 (WP_096173932.1, 894 aa)
- PckA, Phosphoenolpyruvate carboxykinase, ATP-dependent (COG1866; EC 4.1.1.49): CPH65_RS01490 (WP_096171822.1, 532 aa)
- SuhB, Archaeal fructose-1,6-bisphosphatase (COG0483; EC 3.1.3.11): CPH65_RS00880 (WP_096171719.1, 280 aa), CPH65_RS05800 (WP_096172558.1, 265 aa), CPH65_RS09025 (WP_244574578.1, 272 aa), CPH65_RS11825 (WP_244574386.1, 276 aa)
Not found in this genome: PckG (COG1274), Fbp (COG0158), FbpC (COG3855)

Pathway or system: Gluconeogenesis.
